A KEGG organism pathway
Organism: Lepisosteus oculatus (spotted gar) (Eukaryotes > Animals > Fishes > other Actinopterygii)
Genes are placed on KEGG's reference pathway by orthology. The organism may not use every step.

[Reaction sequence 1 (genes listed for only part of it)]
Step 1: D-Glucose 1-phosphate => UDP-glucose. UTP + D-Glucose 1-phosphate <=> Diphosphate + UDP-glucose (R00289, EC 2.7.7.9). Catalysed by UTP--glucose-1-phosphate uridylyltransferase: ugp2b (102688474).
Step 2: UDP-glucose => Amylose. UDP-glucose + Amylose <=> UDP + Amylose (R00292, EC 2.4.1.11). Catalysed by glycogen synthase: gys2 (102686347); glycogenin: gyg1a (102696004), gyg2 (107079176).
Step 3: From the substrate of step 1: D-Glucose 1-phosphate => ADP-glucose. Reaction R00948. No gene is listed for this step.
Step 4: ADP-glucose => Amylose. Reaction R02421. No gene is listed for this step.
Step 5: Amylose <=> Starch (R02110, EC 2.4.1.18). Catalysed by 1,4-alpha-glucan branching enzyme: gbe1a (102694865).

[Reaction sequence 2]
Step 1: Starch => D-Glucose 1-phosphate. Starch + Orthophosphate <=> Amylose + D-Glucose 1-phosphate (R02111, EC 2.4.1.1). Catalysed by glycogen phosphorylase: pygb (102685557), pygm (102693395), pygl (102697297); glycogen debranching enzyme: agla (102684736).
Step 2: D-Glucose 1-phosphate <=> D-Glucose 6-phosphate (R08639, EC 5.4.2.2). Catalysed by phosphoglucomutase: pgm1 (102697370).

[Further reactions]
  D-Glucose => D-Glucose 6-phosphate. ATP + D-Glucose <=> ADP + D-Glucose 6-phosphate (R00299, EC 2.7.1.1, 2.7.1.2). Catalysed by hexokinase: hk3 (102687490), hkdc1 (102687955), hk1 (102695978), hk2 (102698058); glucokinase: gck (102694132).
  D-Glucose 6-phosphate => D-Glucose. D-Glucose 6-phosphate + H2O <=> D-Glucose + Orthophosphate (R00303, EC 3.1.3.9). Catalysed by glucose-6-phosphatase: g6pc1a.1 (102689892), g6pc (102690091), g6pc2 (102691948), g6pc3 (102692158).
  alpha,alpha-Trehalose => D-Glucose. alpha,alpha-Trehalose + H2O <=> 2 D-Glucose (R00010, EC 3.2.1.28). Catalysed by alpha,alpha-trehalase: treh (102695430).
  D-Glucose 6-phosphate <=> D-Fructose 6-phosphate (R00771, EC 5.3.1.9). Catalysed by glucose-6-phosphate isomerase: gpib (102692516).
  D-Glucose 1-phosphate => alpha-D-Glucose 1,6-bisphosphate. 3-Phospho-D-glyceroyl phosphate + D-Glucose 1-phosphate <=> 3-Phospho-D-glycerate + alpha-D-Glucose 1,6-bisphosphate (R01660, EC 2.7.1.106). Catalysed by glucose-1,6-bisphosphate synthase: pgm2l1 (102693679).
  Cellobiose => D-Glucose. Cellobiose + H2O <=> 2 D-Glucose (R00306, EC 3.2.1.21). Catalysed by beta-glucosidase: gba3 (102697874).
  Cellodextrin => Cellobiose + D-Glucose. Cellodextrin + (n-2) H2O <=> (n-2) D-Glucose + Cellobiose (R02887, EC 3.2.1.21). Catalysed by beta-glucosidase: gba3.
  Starch => D-Glucose. Starch + H2O <=> D-Glucose + Starch (R01790, EC 3.2.1.3). Catalysed by maltase-glucoamylase: si (102683264).
  Starch <=> Dextrin + Maltose (R02112, EC 3.2.1.1). Catalysed by alpha-amylase: amy2a (102685814).
  Maltose => D-Glucose. Maltose + H2O <=> 2 D-Glucose (R00028, EC 3.2.1.20). Catalysed by maltase-glucoamylase: si; lysosomal alpha-glucosidase: gaa2 (102697245), gaa (107078548); neutral alpha-glucosidase C: ganc (102684404).
  Dextrin => D-Glucose. Dextrin + H2O <=> D-Glucose + Dextrin (R01791, EC 3.2.1.3). Catalysed by maltase-glucoamylase: si.
  Maltodextrin => Maltose. Maltodextrin + H2O <=> Maltose (R11262, EC 3.2.1.1). Catalysed by alpha-amylase: amy2a.
  UDP-glucose => D-Glucose 1-phosphate. UDP-glucose + H2O <=> UMP + D-Glucose 1-phosphate (R00287, EC 3.6.1.9). Catalysed by ectonucleotide pyrophosphatase/phosphodiesterase family member 1/3: 102687779, enpp1 (102690047).
  Sucrose => D-Glucose + D-Fructose. Sucrose + H2O <=> D-Fructose + D-Glucose (R00801, EC 3.2.1.20). Catalysed by maltase-glucoamylase: si; lysosomal alpha-glucosidase: gaa2, gaa; neutral alpha-glucosidase C: ganc.
  D-Fructose => D-Fructose 6-phosphate. ATP + D-Fructose <=> ADP + D-Fructose 6-phosphate (R00760, EC 2.7.1.1). Catalysed by hexokinase: hk3, hkdc1, hk1, hk2.
  beta-D-Glucoside => D-Glucose. beta-D-Glucoside + H2O <=> D-Glucose + ROH (R03527, EC 3.2.1.21). Catalysed by beta-glucosidase: gba3.

[Other genes on the map]
  pgm2 (102689925): phosphoglucomutase-2 [K15779; EC 5.4.2.2, 5.4.2.7]

This pathway is Starch and sucrose metabolism - Lepisosteus oculatus (spotted gar).
KEGG pathway loc00500
Class: Metabolism > Carbohydrate metabolism

[Modules complete in this genome]
  Glycogen degradation, glycogen => glucose-6P (M00855)
  Glycogen biosynthesis, glucose-1P => glycogen/starch (M00854)
